Pyridoxine 5'-phosphate biosynthesis in Fuscovulum blasticum DSM 2131

Class: Cofactor biosynthesis. Proteins placed by automatic annotation (unreviewed entries).

Sub-pathway: pyridoxine 5'-phosphate from D-erythrose 4-phosphate
Step 4 of 5: 4-hydroxythreonine-4-phosphate dehydrogenase (EC 1.1.1.262). Genes: pdxA (C5F44_06895, A0A2T4JAU5)
  4-(phosphooxy)-L-threonine + NAD(+) = 3-amino-2-oxopropyl phosphate + CO2 + NADH [RHEA:32275]
Step 5 of 5: pyridoxine 5'-phosphate synthase (EC 2.6.99.2). Genes: pdxJ (C5F44_06310, A0A2T4JBW4)
  3-amino-2-oxopropyl phosphate + 1-deoxy-D-xylulose 5-phosphate = pyridoxine 5'-phosphate + phosphate + 2 H2O + H(+) [RHEA:15265]
